# Other types of O-glycan biosynthesis - Saccharothrix espanaensis
KEGG pathway sesp00514
Organism: Saccharothrix espanaensis (Prokaryotes > Bacteria > Actinomycetota > Saccharothrix)
Genes are placed on KEGG's reference pathway by orthology. The organism may not use every step.
Class: Metabolism > Glycan biosynthesis and metabolism

O-linked glycosylation is the attachment of monosaccharides to the hydroxyl groups of amino acids, mostly serine and threonine, and is found in eukaryotes, archaea and bacteria. O-glycans exhibit diverse types of modifications where the innermost monosaccharide is N-acetylgalactosamine (map00512), mannose in mammals (map00515), and others (this map) including N-acetylglucosamine, fucose, glucose, galactose, mannose in yeast and arabinose in plants.

## Reactions
* Dolichyl phosphate D-mannose + [Protein]-L-serine <=> Dolichyl phosphate + G13027 (R07620, EC 2.4.1.109). Catalysed by dolichyl-phosphate-mannose-protein mannosyltransferase: gtuS39-1 (BN6_06920).
